A KEGG organism pathway
Organism: Dickeya dianthicola (Prokaryotes > Bacteria > Enterobacteria > Dickeya)
Projected from a reference pathway through KEGG orthologs, so not all of it need apply to this organism.

Reactions:
- L-Tyrosine => (2S)-3-(4-Hydroxyphenyl)-2-isocyanopropanoate. L-Tyrosine + D-Ribulose 5-phosphate <=> (2S)-3-(4-Hydroxyphenyl)-2-isocyanopropanoate + Hydroxyacetone + Formaldehyde + Orthophosphate + H2O (R12150, EC 4.1.99.24). Catalysed by L-tyrosine isonitrile synthase: DDI_0820.

Name of this pathway: Biosynthesis of various other secondary metabolites - Dickeya dianthicola
KEGG pathway ddq00997
Class: Metabolism > Biosynthesis of other secondary metabolites
